Phosphatidylethanolamine biosynthesis in Rhodococcus gordoniae

Class: Phospholipid metabolism. Proteins placed by automatic annotation (unreviewed entries).

Sub-pathway: phosphatidylethanolamine from CDP-diacylglycerol
Step 2 of 2: phosphatidylserine decarboxylase (EC 4.1.1.65). Genes: psd (NCTC13296_02070, A0A379M0Q7)
  a 1,2-diacyl-sn-glycero-3-phospho-L-serine + H(+) = a 1,2-diacyl-sn-glycero-3-phosphoethanolamine + CO2 [RHEA:20828]
